Pathway: Photosynthesis - Chondrus crispus (carragheen)
KEGG pathway ccp00195
Organism: Chondrus crispus (carragheen) (Eukaryotes > Plants > Red algae > Florideophyceae)
Derived from the reference map by orthology, which does not show that the pathway is active here.
Class: Metabolism > Energy metabolism

Photosynthesis in green plants and specialized bacteria is the process of utilizing light energy to synthesize organic compounds from carbon dioxide and water. It consists of the light dependent part (light reaction) and the light independent part (dark reaction, carbon fixation). The light reaction takes place in thylakoid, a membrane-bound compartment inside chloroplasts and cyanobacteria. The light energy is used by photosystems I and II to generate proton motive force and reducing power (NADPH or NADH). The proton motive force is used by ATP synthase to generate ATP, essentially in the same way as the mitochondrial respiratory chain. The supplies of ATP and NAD(P)H are then used to fix carbon dioxide.

Reactions
Plastoquinol + Oxidized plastocyanin => Plastoquinone + Reduced plastocyanin. Plastoquinol + 2 Oxidized plastocyanin + 2 H+ <=> Plastoquinone + 2 Reduced plastocyanin + 4 H+ (R03817, EC 7.1.1.6). Catalysed by cytochrome b6-f complex iron-sulfur subunit: CHC_T00007954001.
Plastoquinone + H2O => Plastoquinol + Oxygen. 2 H2O + 2 Plastoquinone + 4 hn <=> Oxygen + 2 Plastoquinol (R09503, EC 1.10.3.9). Catalysed by photosystem II P680 reaction center D1 protein: psbA (CHC_125); photosystem II P680 reaction center D2 protein: psbD (CHC_205).
Reduced plastocyanin + Oxidized ferredoxin => Oxidized plastocyanin + Reduced ferredoxin. Reduced plastocyanin + Oxidized ferredoxin + hn <=> Oxidized plastocyanin + Reduced ferredoxin (R09542, EC 1.97.1.12). Catalysed by photosystem I P700 chlorophyll a apoprotein A1: psaA (CHC_635); photosystem I P700 chlorophyll a apoprotein A2: psaB (CHC_630); photosystem I iron-sulfur center: psaC (CHC_1075).

Other genes on the map
psaI (CHC_1150): photosystem I subunit VIII [K02696]
psbJ (CHC_1155): photosystem II protein J [K02711]
psbL (CHC_1160): photosystem II protein L [K02713]
psbF (CHC_1165): cytochrome b559 b subunit [K02708]
psbE (CHC_1170): photosystem II PsbE protein [K02707]
psaM (CHC_1195): photosystem I subunit XII [K02700]
psbC (CHC_210): photosystem II CP43 protein [K02705]
psaF (CHC_25): photosystem I subunit III [K02694]
psb28 (CHC_265): photosystem II 13kD protein [K08903]
psaJ (CHC_30): photosystem I subunit IX [K02697]
petB (CHC_305): cytochrome b6 [K02635]
petD (CHC_310): Cytochrome b6-f complex subunit IV [K02637]
psbH (CHC_425): photosystem II reaction center protein H [K02709]
psbT (CHC_435): photosystem II reaction center protein T [K02718]
psbB (CHC_440): photosystem II CP47 protein [K02704]
petF (CHC_450): ferredoxin (2Fe-2S) [K02639]
psbV (CHC_60): cytochrome c550 [K02720]
psbZ (CHC_610): photosystem II protein Z [K02724]
petG (CHC_620): cytochrome b6/f complex subunit V [K02640]
petJ (CHC_65): cytochrome c553 [K08906]
psaD (CHC_665): photosystem I subunit II [K02692]
petA (CHC_735): cytochrome f [K02634]
atpB (CHC_765): ATP synthase CF1 beta chain [K02112; EC 7.1.2.2, 7.2.2.1]
atpI (CHC_820): ATP synthase CFO A chain subunit IV [K02108]
atpH (CHC_825): ATP synthase CFO C chain, lipid-binding subunit III [K02110]
atpG (CHC_830): ATP synthase CFO B' chain subunit II [K02109]
atpF (CHC_835): ATP synthase CFO B chain subunit I [K02109]
atpD (CHC_840): ATP synthase delta chain [K02113]
atpA (CHC_845): ATP synthase CF1 alpha chain [K02111; EC 7.1.2.2, 7.2.2.1]
psbI (CHC_880): photosystem II protein I [K02710]
psaL (CHC_925): photosystem I subunit XI [K02699]
CHC_T00001103001: photosystem II oxygen-evolving enhancer protein 3 [K08901]
CHC_T00001382001: photosystem I subunit PsaO [K14332]
CHC_T00004568001: F-type H+-transporting ATPase subunit gamma [K02115]
CHC_T00006428001: ferredoxin [K02639]
CHC_T00008339001: photosystem II oxygen-evolving enhancer protein 1 [K02716]
CHC_T00008519001: Ferredoxin-NADP+ oxidoreductase [K02641; EC 1.18.1.2]
CHC_T00008719001: F-type H+-transporting ATPase subunit gamma [K02115]
CHC_T00009123001: photosystem II PsbU protein [K02719]
CHC_T00009374001: ferredoxin [K02639]

Compounds on the reference map, across all species
H2O; ATP; NADPH; NADP+; Oxygen; ADP; Orthophosphate; Manganese; H+; Plastoquinone; Plastoquinol

Modules complete in this genome
Photosystem II (M00161)

Related pathways
Photosynthesis - antenna proteins; Carbon fixation by Calvin cycle
